# Vesicle trafficking > post-Golgi trafficking > vesicle tethering > HOPS/CORVET tethering complexes > HOPS-specific component VPS41/VAM2

Organism: Brassica napus
Source: MapMan bin assignment (PLAZA 5.0)

Genes assigned to this bin (2):
- C05p06320
- A06p05250

Identifier: 22.3.4.9.6
Parent bin: Vesicle trafficking > post-Golgi trafficking > vesicle tethering > HOPS/CORVET tethering complexes
